Menaquinone biosynthesis in Algoriphagus aquimarinus

Class: Quinol/quinone metabolism. Proteins placed by automatic annotation (unreviewed entries).

Sub-pathway: menaquinol from 1,4-dihydroxy-2-naphthoate
Step 1 of 2: 1,4-dihydroxy-2-naphthoate polyprenyltransferase (EC 2.5.1.74). Genes: menA (SAMN04489723_104189, A0A1I0Y982)
  an all-trans-polyprenyl diphosphate + 1,4-dihydroxy-2-naphthoate + H(+) = a 2-demethylmenaquinol + CO2 + diphosphate [RHEA:26478]
Step 2 of 2: demethylmenaquinone methyltransferase (EC 2.1.1.163). Genes: menG (SAMN04489723_102232, A0A1I0WQF9)
  a 2-demethylmenaquinol + S-adenosyl-L-methionine = a menaquinol + S-adenosyl-L-homocysteine + H(+) [RHEA:42640]

Not placed at a step:
Member: 2-succinyl-5-enolpyruvyl-6-hydroxy-3-cyclohexene-1-carboxylic-acid synthase (EC 2.2.1.9). Genes: menD (SAMN04489723_105207, A0A1I0Z210)
  isochorismate + 2-oxoglutarate + H(+) = 5-enolpyruvoyl-6-hydroxy-2-succinyl-cyclohex-3-ene-1-carboxylate + CO2 [RHEA:25593]
Member: 1,4-dihydroxy-2-naphthoyl-CoA synthase (EC 4.1.3.36). Genes: menB (SAMN04489723_11188, A0A1I1B6Z7)
  2-succinylbenzoyl-CoA + H(+) = 1,4-dihydroxy-2-naphthoyl-CoA + H2O [RHEA:26562]
